# Carbon fixation in photosynthetic organisms - Stenotrophomonas lactitubi
KEGG pathway slab00710
Organism: Stenotrophomonas lactitubi (Prokaryotes > Bacteria > other Gammaproteobacteria > Stenotrophomonas)
Derived from the reference map by orthology, which does not show that the pathway is active here.
Only part of this genome's gene assignments is listed here.
Class: Metabolism > Energy metabolism

Reductive pentose phosphate cycle (Calvin cycle) (module M00165, partly present):
(1) CO2 + D-Ribulose 1,5-bisphosphate => 3-Phospho-D-glycerate. Reaction R00024.
(2) 3-Phospho-D-glycerate => 3-Phospho-D-glyceroyl phosphate. ATP + 3-Phospho-D-glycerate <=> ADP + 3-Phospho-D-glyceroyl phosphate (R01512, EC 2.7.2.3). Catalysed by phosphoglycerate kinase: AB9L18_04205.
(3) 3-Phospho-D-glyceroyl phosphate => D-Glyceraldehyde 3-phosphate. D-Glyceraldehyde 3-phosphate + Orthophosphate + NAD+ <=> 3-Phospho-D-glyceroyl phosphate + NADH + H+ (R01061, EC 1.2.1.12). Catalysed by glyceraldehyde 3-phosphate dehydrogenase (phosphorylating): gap (AB9L18_04190).
(4) D-Glyceraldehyde 3-phosphate <=> Glycerone phosphate (R01015, EC 5.3.1.1). Catalysed by triosephosphate isomerase (TIM): tpiA (AB9L18_06255).
(5) D-Glyceraldehyde 3-phosphate + Glycerone phosphate => D-Fructose 1,6-bisphosphate. Reaction R01068.
(6) D-Fructose 1,6-bisphosphate => D-Fructose 6-phosphate. Reaction R00762.
(7) D-Fructose 6-phosphate + D-Glyceraldehyde 3-phosphate <=> D-Erythrose 4-phosphate + D-Xylulose 5-phosphate (R01067, EC 2.2.1.1). Catalysed by transketolase: tkt (AB9L18_04140).
(8) D-Erythrose 4-phosphate + Glycerone phosphate => Sedoheptulose 1,7-bisphosphate. Reaction R01829.
(9) From the product of step 7: D-Erythrose 4-phosphate + D-Fructose 6-phosphate => Sedoheptulose 7-phosphate + D-Glyceraldehyde 3-phosphate. Reaction R08575.
(10) From the product of step 8: Sedoheptulose 1,7-bisphosphate => Sedoheptulose 7-phosphate. Reaction R01845.
(11) Sedoheptulose 7-phosphate + D-Glyceraldehyde 3-phosphate <=> D-Ribose 5-phosphate + D-Xylulose 5-phosphate (R01641, EC 2.2.1.1). Catalysed by transketolase: tkt.
(12) D-Ribose 5-phosphate <=> D-Ribulose 5-phosphate (R01056, EC 5.3.1.6). Catalysed by ribose 5-phosphate isomerase A: rpiA (AB9L18_03885).
(13) From the product of step 11: D-Xylulose 5-phosphate => D-Ribulose 5-phosphate. D-Ribulose 5-phosphate <=> D-Xylulose 5-phosphate (R01529, EC 5.1.3.1). Catalysed by ribulose-phosphate 3-epimerase: rpe (AB9L18_01640).
(14) D-Ribulose 5-phosphate => D-Ribulose 1,5-bisphosphate. Reaction R01523.

Further reactions:
- Phosphoenolpyruvate => Oxaloacetate. Orthophosphate + Oxaloacetate <=> H2O + Phosphoenolpyruvate + CO2 (R00345, EC 4.1.1.31). Catalysed by phosphoenolpyruvate carboxylase: ppc (AB9L18_17045).
